Ccdc186
Organism: Rattus norvegicus (translated from human by orthology)
Evidence: text mining, prediction, high-throughput screens or automatic expansion of pathway diagrams; not curated as such by hand
Identifier: A0A0G2K8K1

Text-mined or predicted regulation:
- Transcription factors without a cited paper, each regulates transcription of Ccdc186: A0A8I5ZMQ8, Egr1, Ets1, Fos, Foxa1, Gata3, Spi1 [PAZAR, DoRothEA confidence D]; Brf2 [ReMap, DoRothEA confidence D]; Esr1, Zeb1 [ENCODE-proximal]